# Peaxi162Scf00314g00115 targets

Organism: Petunia axillaris
Source: PlantRegMap
Method: promoter scan with the factor's binding motif, no further support

Genes with the motif in their promoter (201):
Peaxi162Scf00608g00008, Peaxi162Scf01343g00166, Peaxi162Scf00038g01219, Peaxi162Scf00389g00932, Peaxi162Scf00086g00147, Peaxi162Scf00349g00111, Peaxi162Scf00717g00318, Peaxi162Scf00016g03459, Peaxi162Scf00159g00034, Peaxi162Scf00079g00249, Peaxi162Scf00006g00211, Peaxi162Scf00123g00176, Peaxi162Scf00154g01023, Peaxi162Scf00058g02410, Peaxi162Scf00389g00942, Peaxi162Scf00021g02113, Peaxi162Scf00129g01676, Peaxi162Scf02148g00023, Peaxi162Scf00210g00225, Peaxi162Scf01636g00008, Peaxi162Scf00038g02248, Peaxi162Scf00359g01115, Peaxi162Scf00872g00019, Peaxi162Scf03028g00023, Peaxi162Scf01064g00222,
Peaxi162Scf00391g00112, Peaxi162Scf00202g00046, Peaxi162Scf00152g01636, Peaxi162Scf00507g00007, Peaxi162Scf00362g01160, Peaxi162Scf00223g01425, Peaxi162Scf00105g00416, Peaxi162Scf00002g00013, Peaxi162Scf01514g00022, Peaxi162Scf00102g01432, Peaxi162Scf00489t00001, Peaxi162Scf00327t00071, Peaxi162Scf00911g00004, Peaxi162Scf00002t00091, Peaxi162Scf00061g00917, Peaxi162Scf00226g00926, Peaxi162Scf00016g03437, Peaxi162Scf00431g00710, Peaxi162Scf00271g00133, Peaxi162Scf00216g00116, Peaxi162Scf00189g00519, Peaxi162Scf00042g00215, Peaxi162Scf00740g00562, Peaxi162Scf00045g00028, Peaxi162Scf00354g00224,
Peaxi162Scf00504g00001, Peaxi162Scf00226g00923, Peaxi162Scf02118g00003, Peaxi162Scf00042g02617, Peaxi162Scf00146g00026, Peaxi162Scf00331g00061, Peaxi162Scf00473g00082, Peaxi162Scf00149g00049, Peaxi162Scf00156g00062, Peaxi162Scf03041g00001, Peaxi162Scf00845g00023, Peaxi162Scf00324g00512, Peaxi162Scf00310g00823, Peaxi162Scf00041g00128, Peaxi162Scf00972g00027, Peaxi162Scf00207g00340, Peaxi162Scf00043g02712, Peaxi162Scf00450g00869, Peaxi162Scf00596g00105, Peaxi162Scf61735g00001, Peaxi162Scf00841g00024, Peaxi162Scf00618g00626, Peaxi162Scf00207g01541, Peaxi162Scf00684g00038, Peaxi162Scf00362g00546,
Peaxi162Scf00183g00021, Peaxi162Scf00435g01013, Peaxi162Scf00964g00022, Peaxi162Scf00047g00011, Peaxi162Scf00118g00223, Peaxi162Scf00106g00109, Peaxi162Scf00174g00105, Peaxi162Scf00037g00813, Peaxi162Scf00088g01619, Peaxi162Scf00197t00001, Peaxi162Scf00461g00064, Peaxi162Scf00171g00065, Peaxi162Scf00079g00137, Peaxi162Scf00041g00091, Peaxi162Scf00679g00411, Peaxi162Scf00115g00132, Peaxi162Scf00103g01410, Peaxi162Scf00760g00318, Peaxi162Scf01544g00020, Peaxi162Scf00003g01723, Peaxi162Scf00106g01215, Peaxi162Scf00016g03021, Peaxi162Scf01972g00025, Peaxi162Scf00757g00421, Peaxi162Scf00017g02017,
Peaxi162Scf00035g02519, Peaxi162Scf00147g00038, Peaxi162Scf00348g00053, Peaxi162Scf00131g00027, Peaxi162Scf00700g00147, Peaxi162Scf00317g00017, Peaxi162Scf00032g02619, Peaxi162Scf00111g00125, Peaxi162Scf00393g00043, Peaxi162Scf00946g00021, Peaxi162Scf00164g00091, Peaxi162Scf00002g00349, Peaxi162Scf00527t00001, Peaxi162Scf00171g00027, Peaxi162Scf00087g00126, Peaxi162Scf00715g00011, Peaxi162Scf00386g00817, Peaxi162Scf00801g00218, Peaxi162Scf00444g00084, Peaxi162Scf00651g00613, Peaxi162Scf00987g00413, Peaxi162Scf00463g00001, Peaxi162Scf00760g00219, Peaxi162Scf00026g02515, Peaxi162Scf00228g00041,
Peaxi162Scf00045g01945, Peaxi162Scf00182g00101, Peaxi162Scf00102g01738, Peaxi162Scf00481g00041, Peaxi162Scf00216g00008, Peaxi162Scf00086g00011, Peaxi162Scf00152t00131, Peaxi162Scf00321g00008, Peaxi162Scf00853g00214, Peaxi162Scf00092g01518, Peaxi162Scf00166g01119, Peaxi162Scf00317g00022, Peaxi162Scf00877g00020, Peaxi162Scf01261g00010, Peaxi162Scf00030g00042, Peaxi162Scf00745g00713, Peaxi162Scf00167g00069, Peaxi162Scf00002g00019, Peaxi162Scf00126g00093, Peaxi162Scf00368g00111, Peaxi162Scf00474g00715, Peaxi162Scf00548g00221, Peaxi162Scf00716g00018, Peaxi162Scf00377g00830, Peaxi162Scf00077g00125,
Peaxi162Scf00316g00339, Peaxi162Scf01067g00114, Peaxi162Scf00721g00003, Peaxi162Scf00021g01219, Peaxi162Scf00732g00451, Peaxi162Scf00163g00051, Peaxi162Scf00420g00339, Peaxi162Scf00763g00330, Peaxi162Scf00015g02810, Peaxi162Scf01058g00146, Peaxi162Scf00836g00322, Peaxi162Scf00011t00071, Peaxi162Scf00083g01719, Peaxi162Scf00089g01628, Peaxi162Scf00039g00093, Peaxi162Scf00080g00161, Peaxi162Scf00207g01214, Peaxi162Scf00879g00018, Peaxi162Scf00546g00536, Peaxi162Scf00370g00092, Peaxi162Scf00091g00066, Peaxi162Scf00018g02310, Peaxi162Scf00121g02015, Peaxi162Scf00046g00718, Peaxi162Scf01329g00017,
Peaxi162Scf00209g00022, Peaxi162Scf00045g00826, Peaxi162Scf01029g00036, Peaxi162Scf00618t00001, Peaxi162Scf00383g00610, Peaxi162Scf00286g00533, Peaxi162Scf00915g00249, Peaxi162Scf00013t00011, Peaxi162Scf00257g00104, Peaxi162Scf00058g02111, Peaxi162Scf00074g00153, Peaxi162Scf00288g00005, Peaxi162Scf00098g00155, Peaxi162Scf00058g00007, Peaxi162Scf00128g01232, Peaxi162Scf00140g01352, Peaxi162Scf00477g00022, Peaxi162Scf01316g00002, Peaxi162Scf00391g00432, Peaxi162Scf00314g00627, Peaxi162Scf00580g00039, Peaxi162Scf00018g00252, Peaxi162Scf01116g00015, Peaxi162Scf00128g01757, Peaxi162Scf00058g00155,
Peaxi162Scf00594g00523
